Pathway: Purine metabolism - Crocosphaera watsonii
KEGG pathway cwa00230
Organism: Crocosphaera watsonii (Prokaryotes > Bacteria > Cyanobacteriota > Crocosphaera)
Genes are placed on KEGG's reference pathway by orthology. The organism may not use every step.
Class: Metabolism > Nucleotide metabolism

De novo purine biosynthesis, PRPP + glutamine => IMP (module M00048, complete in this genome)
1. 5-Phospho-alpha-D-ribose 1-diphosphate + L-Glutamine => 5-Phosphoribosylamine. 5-Phosphoribosylamine + Diphosphate + L-Glutamate <=> L-Glutamine + 5-Phospho-alpha-D-ribose 1-diphosphate + H2O (R01072, EC 2.4.2.14). Catalysed by amidophosphoribosyltransferase: CwatDRAFT_4479.
2. 5-Phosphoribosylamine => 5'-Phosphoribosylglycinamide. ATP + 5-Phosphoribosylamine + Glycine <=> ADP + Orthophosphate + 5'-Phosphoribosylglycinamide (R04144, EC 6.3.4.13). Catalysed by phosphoribosylamine---glycine ligase: CwatDRAFT_4899.
3. 5'-Phosphoribosylglycinamide => 5'-Phosphoribosyl-N-formylglycinamide. 10-Formyltetrahydrofolate + 5'-Phosphoribosylglycinamide <=> Tetrahydrofolate + 5'-Phosphoribosyl-N-formylglycinamide (R04325, EC 2.1.2.2). Catalysed by phosphoribosylglycinamide formyltransferase 1: CwatDRAFT_4940.
4. 5'-Phosphoribosyl-N-formylglycinamide => 2-(Formamido)-N1-(5'-phosphoribosyl)acetamidine. ATP + 5'-Phosphoribosyl-N-formylglycinamide + L-Glutamine + H2O <=> ADP + Orthophosphate + 2-(Formamido)-N1-(5'-phosphoribosyl)acetamidine + L-Glutamate (R04463, EC 6.3.5.3). Catalysed by phosphoribosylformylglycinamidine synthase subunit PurS: CwatDRAFT_6486; phosphoribosylformylglycinamidine synthase subunit PurQ / glutaminase: CwatDRAFT_6487; phosphoribosylformylglycinamidine synthase subunit PurL: CwatDRAFT_4475.
5. 2-(Formamido)-N1-(5'-phosphoribosyl)acetamidine => Aminoimidazole ribotide. ATP + 2-(Formamido)-N1-(5'-phosphoribosyl)acetamidine <=> ADP + Orthophosphate + Aminoimidazole ribotide (R04208, EC 6.3.3.1). Catalysed by phosphoribosylformylglycinamidine cyclo-ligase: CwatDRAFT_2767.
6. Aminoimidazole ribotide => 5-Carboxyamino-1-(5-phospho-D-ribosyl)imidazole. ATP + Aminoimidazole ribotide + HCO3- <=> ADP + Orthophosphate + 5-Carboxyamino-1-(5-phospho-D-ribosyl)imidazole (R07404, EC 6.3.4.18). Catalysed by 5-(carboxyamino)imidazole ribonucleotide synthase: CwatDRAFT_3651.
7. 5-Carboxyamino-1-(5-phospho-D-ribosyl)imidazole <=> 1-(5-Phospho-D-ribosyl)-5-amino-4-imidazolecarboxylate (R07405, EC 5.4.99.18). Catalysed by 5-(carboxyamino)imidazole ribonucleotide mutase: CwatDRAFT_2211.
8. 1-(5-Phospho-D-ribosyl)-5-amino-4-imidazolecarboxylate <=> 1-(5'-Phosphoribosyl)-5-amino-4-(N-succinocarboxamide)-imidazole. ATP + 1-(5-Phospho-D-ribosyl)-5-amino-4-imidazolecarboxylate + L-Aspartate <=> ADP + Orthophosphate + 1-(5'-Phosphoribosyl)-5-amino-4-(N-succinocarboxamide)-imidazole (R04591, EC 6.3.2.6). Catalysed by phosphoribosylaminoimidazole-succinocarboxamide synthase: CwatDRAFT_3060.
9. 1-(5'-Phosphoribosyl)-5-amino-4-(N-succinocarboxamide)-imidazole <=> 1-(5'-Phosphoribosyl)-5-amino-4-imidazolecarboxamide. 1-(5'-Phosphoribosyl)-5-amino-4-(N-succinocarboxamide)-imidazole <=> Fumarate + 1-(5'-Phosphoribosyl)-5-amino-4-imidazolecarboxamide (R04559, EC 4.3.2.2). Catalysed by adenylosuccinate lyase: CwatDRAFT_4168.
10. 1-(5'-Phosphoribosyl)-5-amino-4-imidazolecarboxamide => 1-(5'-Phosphoribosyl)-5-formamido-4-imidazolecarboxamide. 10-Formyltetrahydrofolate + 1-(5'-Phosphoribosyl)-5-amino-4-imidazolecarboxamide <=> Tetrahydrofolate + 1-(5'-Phosphoribosyl)-5-formamido-4-imidazolecarboxamide (R04560, EC 2.1.2.3). Catalysed by phosphoribosylaminoimidazolecarboxamide formyltransferase / IMP cyclohydrolase: CwatDRAFT_0942.
11. 1-(5'-Phosphoribosyl)-5-formamido-4-imidazolecarboxamide <=> IMP. IMP + H2O <=> 1-(5'-Phosphoribosyl)-5-formamido-4-imidazolecarboxamide (R01127, EC 3.5.4.10). Catalysed by phosphoribosylaminoimidazolecarboxamide formyltransferase / IMP cyclohydrolase: CwatDRAFT_0942.

Guanine ribonucleotide biosynthesis, IMP => GDP,GTP (module M00050, complete in this genome)
1. IMP => Xanthosine 5'-phosphate. IMP + NAD+ + H2O <=> Xanthosine 5'-phosphate + NADH + H+ (R01130, EC 1.1.1.205). Catalysed by IMP dehydrogenase: CwatDRAFT_4808.
2. Xanthosine 5'-phosphate => GMP. ATP + Xanthosine 5'-phosphate + Ammonia <=> AMP + Diphosphate + GMP (R01230, EC 6.3.5.2). Catalysed by GMP synthase (glutamine-hydrolysing): CwatDRAFT_5637. Alternatively: ATP + Xanthosine 5'-phosphate + L-Glutamine + H2O <=> AMP + Diphosphate + GMP + L-Glutamate (R01231, EC 6.3.5.2). Catalysed by GMP synthase (glutamine-hydrolysing): CwatDRAFT_5637.
3. GMP <=> GDP. ATP + GMP <=> ADP + GDP (R00332, EC 2.7.4.8). Catalysed by guanylate kinase: CwatDRAFT_6352.
4. GDP <=> GTP. ATP + GDP <=> ADP + GTP (R00330, EC 2.7.4.6). Catalysed by nucleoside-diphosphate kinase: CwatDRAFT_6188.

Adenine ribonucleotide biosynthesis, IMP => ADP,ATP (module M00049, complete in this genome)
1. IMP => N6-(1,2-Dicarboxyethyl)-AMP. GTP + IMP + L-Aspartate <=> GDP + Orthophosphate + N6-(1,2-Dicarboxyethyl)-AMP (R01135, EC 6.3.4.4). Catalysed by adenylosuccinate synthase: CwatDRAFT_4351.
2. N6-(1,2-Dicarboxyethyl)-AMP => AMP. N6-(1,2-Dicarboxyethyl)-AMP <=> Fumarate + AMP (R01083, EC 4.3.2.2). Catalysed by adenylosuccinate lyase: CwatDRAFT_4168.
3. AMP <=> ADP. ATP + AMP <=> 2 ADP (R00127, EC 2.7.4.3). Catalysed by adenylate kinase: CwatDRAFT_2397.
4. ADP <=> ATP. ATP + NDP <=> ADP + Nucleoside triphosphate (R00331, EC 2.7.4.6). Catalysed by nucleoside-diphosphate kinase: CwatDRAFT_6188.

Deoxyribonucleotide biosynthesis, ADP/GDP/CDP/UDP => dATP/dGTP/dCTP/dUTP (module M00053, complete in this genome)
1. ADP => dADP. dADP + Thioredoxin disulfide + H2O <=> Thioredoxin + ADP (R02017, EC 1.17.4.1). Catalysed by ribonucleoside-diphosphate reductase alpha chain: CwatDRAFT_6464; ribonucleoside-diphosphate reductase beta chain: CwatDRAFT_5016.
2. dADP <=> dATP. ATP + dADP <=> ADP + dATP (R01137, EC 2.7.4.6). Catalysed by nucleoside-diphosphate kinase: CwatDRAFT_6188.
3. New starting compound: GDP => dGDP. dGDP + Thioredoxin disulfide + H2O <=> GDP + Thioredoxin (R02019, EC 1.17.4.1). Catalysed by ribonucleoside-diphosphate reductase alpha chain: CwatDRAFT_6464; ribonucleoside-diphosphate reductase beta chain: CwatDRAFT_5016.
4. dGDP <=> dGTP. ATP + dGDP <=> ADP + dGTP (R01857, EC 2.7.4.6). Catalysed by nucleoside-diphosphate kinase: CwatDRAFT_6188.
5. New starting compound: CDP => dCDP. dCDP + Thioredoxin disulfide + H2O <=> Thioredoxin + CDP (R02024, EC 1.17.4.1). Catalysed by ribonucleoside-diphosphate reductase alpha chain: CwatDRAFT_6464; ribonucleoside-diphosphate reductase beta chain: CwatDRAFT_5016.
6. dCDP => dCTP. ATP + dCDP <=> ADP + dCTP (R02326, EC 2.7.4.6). Catalysed by nucleoside-diphosphate kinase: CwatDRAFT_6188.
7. New starting compound: UDP => dUDP. dUDP + Thioredoxin disulfide + H2O <=> Thioredoxin + UDP (R02018, EC 1.17.4.1). Catalysed by ribonucleoside-diphosphate reductase alpha chain: CwatDRAFT_6464; ribonucleoside-diphosphate reductase beta chain: CwatDRAFT_5016.
8. dUDP => dUTP. ATP + dUDP <=> ADP + dUTP (R02331, EC 2.7.4.6). Catalysed by nucleoside-diphosphate kinase: CwatDRAFT_6188.

Adenine ribonucleotide degradation, AMP => Urate (module M00958, partly present)
1. AMP => IMP. Reaction R00181. No gene is listed for this step.
2. IMP => Inosine. IMP + H2O <=> Inosine + Orthophosphate (R01126, EC 3.1.3.5). Catalysed by 5'/3'-nucleotidase: CwatDRAFT_1308, CwatDRAFT_2497; 5'-nucleotidase / UDP-sugar diphosphatase: CwatDRAFT_1549.
3. From the substrate of step 1: AMP => Adenosine. AMP + H2O <=> Adenosine + Orthophosphate (R00183, EC 3.1.3.5). Catalysed by 5'/3'-nucleotidase: CwatDRAFT_1308, CwatDRAFT_2497; 5'-nucleotidase / UDP-sugar diphosphatase: CwatDRAFT_1549.
4. Adenosine => Inosine. Adenosine + H2O <=> Inosine + Ammonia (R01560, EC 3.5.4.4). Catalysed by adenosine deaminase: CwatDRAFT_2146; purine-nucleoside/S-methyl-5'-thioadenosine phosphorylase / adenosine deaminase: CwatDRAFT_0818.
5. Inosine <=> Hypoxanthine. Inosine + Orthophosphate <=> Hypoxanthine + alpha-D-Ribose 1-phosphate (R01863, EC 2.4.2.1). Catalysed by purine-nucleoside/S-methyl-5'-thioadenosine phosphorylase / adenosine deaminase: CwatDRAFT_0818.
6. Hypoxanthine => Xanthine. Reaction R01768 or R01769. No gene is listed for this step.
7. Xanthine => Urate. Reaction R02103 or R02107. No gene is listed for this step.

Guanine ribonucleotide degradation, GMP => Urate (module M00959, partly present)
1. GMP => Guanosine. GMP + H2O <=> Guanosine + Orthophosphate (R01227, EC 3.1.3.5). Catalysed by 5'/3'-nucleotidase: CwatDRAFT_1308, CwatDRAFT_2497; 5'-nucleotidase / UDP-sugar diphosphatase: CwatDRAFT_1549.
2. Guanosine <=> Guanine. Guanosine + Orthophosphate <=> Guanine + alpha-D-Ribose 1-phosphate (R02147, EC 2.4.2.1). Catalysed by purine-nucleoside/S-methyl-5'-thioadenosine phosphorylase / adenosine deaminase: CwatDRAFT_0818.
3. Guanine => Xanthine. Reaction R01676. No gene is listed for this step.
4. Xanthine => Urate. Reaction R02103 or R02107. No gene is listed for this step.

Further reactions
  D-Ribose 5-phosphate => 5-Phospho-alpha-D-ribose 1-diphosphate. ATP + D-Ribose 5-phosphate <=> AMP + 5-Phospho-alpha-D-ribose 1-diphosphate (R01049, EC 2.7.6.1). Catalysed by ribose-phosphate pyrophosphokinase: CwatDRAFT_3476.
  1-(5'-Phosphoribosyl)-5-amino-4-imidazolecarboxamide <=> 5-Amino-4-imidazolecarboxyamide. 1-(5'-Phosphoribosyl)-5-amino-4-imidazolecarboxamide + Diphosphate <=> 5-Amino-4-imidazolecarboxyamide + 5-Phospho-alpha-D-ribose 1-diphosphate (R04378, EC 2.4.2.7). Catalysed by adenine phosphoribosyltransferase: CwatDRAFT_4157.
  dAMP <=> dADP. ATP + dAMP <=> ADP + dADP (R01547, EC 2.7.4.3). Catalysed by adenylate kinase: CwatDRAFT_2397.
  dAMP <=> Deoxyadenosine. dAMP + H2O <=> Deoxyadenosine + Orthophosphate (R02088, EC 3.1.3.5). Catalysed by 5'/3'-nucleotidase: CwatDRAFT_1308, CwatDRAFT_2497; 5'-nucleotidase / UDP-sugar diphosphatase: CwatDRAFT_1549.
  Deoxyadenosine => Deoxyinosine. Deoxyadenosine + H2O <=> Deoxyinosine + Ammonia (R02556, EC 3.5.4.4). Catalysed by adenosine deaminase: CwatDRAFT_2146.
  AMP <=> Adenine. AMP + Diphosphate <=> Adenine + 5-Phospho-alpha-D-ribose 1-diphosphate (R00190, EC 2.4.2.7). Catalysed by adenine phosphoribosyltransferase: CwatDRAFT_4157.
  Adenosine <=> Adenine. Adenosine + Orthophosphate <=> Adenine + alpha-D-Ribose 1-phosphate (R01561, EC 2.4.2.1). Catalysed by purine-nucleoside/S-methyl-5'-thioadenosine phosphorylase / adenosine deaminase: CwatDRAFT_0818.
  Xanthosine 5'-phosphate => Xanthosine. Xanthosine 5'-phosphate + H2O <=> Xanthosine + Orthophosphate (R02719, EC 3.1.3.5). Catalysed by 5'/3'-nucleotidase: CwatDRAFT_1308, CwatDRAFT_2497; 5'-nucleotidase / UDP-sugar diphosphatase: CwatDRAFT_1549.
  ADP => P1,P4-Bis(5'-adenosyl)tetraphosphate. ADP + ATP <=> Orthophosphate + P1,P4-Bis(5'-adenosyl)tetraphosphate (R00126, EC 2.7.7.53). Catalysed by sulfate adenylyltransferase (ADP) / ATP adenylyltransferase: CwatDRAFT_2387.
  ATP => 3',5'-Cyclic AMP. ATP <=> 3',5'-Cyclic AMP + Diphosphate (R00089, EC 4.6.1.1). Catalysed by adenylate cyclase: CwatDRAFT_2721.
  dGTP => dGMP. dGTP + H2O <=> dGMP + Diphosphate (R01855, EC 3.6.1.-). Catalysed by XTP/dITP diphosphohydrolase: CwatDRAFT_3910.
  dGMP <=> Deoxyguanosine. dGMP + H2O <=> Deoxyguanosine + Orthophosphate (R01968, EC 3.1.3.5). Catalysed by 5'/3'-nucleotidase: CwatDRAFT_1308, CwatDRAFT_2497; 5'-nucleotidase / UDP-sugar diphosphatase: CwatDRAFT_1549.
  dGMP <=> dGDP. ATP + dGMP <=> ADP + dGDP (R02090, EC 2.7.4.8). Catalysed by guanylate kinase: CwatDRAFT_6352.
  N6-Succino-2-amino-2'-deoxyadenylate => dZMP. N6-Succino-2-amino-2'-deoxyadenylate <=> dZMP + Fumarate (R12851, EC 4.3.2.2). Catalysed by adenylosuccinate lyase: CwatDRAFT_4168.
  dZMP => dZDP. dZMP + ATP <=> dZDP + ADP (R12852, EC 2.7.4.8). Catalysed by guanylate kinase: CwatDRAFT_6352.
  dZDP => dZTP. dZDP + ATP <=> dZTP + ADP (R12853, EC 2.7.4.6). Catalysed by nucleoside-diphosphate kinase: CwatDRAFT_6188.
  GTP => Guanosine 3'-diphosphate 5'-triphosphate. ATP + GTP <=> AMP + Guanosine 3'-diphosphate 5'-triphosphate (R00429, EC 2.7.6.5). Catalysed by GTP diphosphokinase / guanosine-3',5'-bis(diphosphate) 3'-diphosphatase: CwatDRAFT_4975.
  Guanosine 3'-diphosphate 5'-triphosphate <=> Guanosine 3',5'-bis(diphosphate). Guanosine 3'-diphosphate 5'-triphosphate + H2O <=> Guanosine 3',5'-bis(diphosphate) + Orthophosphate (R03409, EC 3.6.1.11, 3.6.1.40). Catalysed by exopolyphosphatase / guanosine-5'-triphosphate,3'-diphosphate pyrophosphatase: CwatDRAFT_1948.
  Guanosine 3',5'-bis(diphosphate) <=> GDP. Guanosine 3',5'-bis(diphosphate) + H2O <=> GDP + Diphosphate (R00336, EC 3.1.7.2). Catalysed by GTP diphosphokinase / guanosine-3',5'-bis(diphosphate) 3'-diphosphatase: CwatDRAFT_4975.
  GTP => 3',5'-Cyclic GMP. GTP <=> 3',5'-Cyclic GMP + Diphosphate (R00434, EC 4.6.1.1). Catalysed by adenylate cyclase: CwatDRAFT_2721.
  IDP <=> ITP. ATP + IDP <=> ADP + ITP (R00722, EC 2.7.4.6). Catalysed by nucleoside-diphosphate kinase: CwatDRAFT_6188.
  ITP => IMP. ITP + H2O <=> IMP + Diphosphate (R00720, EC 3.6.1.66). Catalysed by XTP/dITP diphosphohydrolase: CwatDRAFT_3910.
  ADP-ribose => D-Ribose 5-phosphate. ADP-ribose + H2O <=> AMP + D-Ribose 5-phosphate (R01054, EC 3.6.1.13, 3.6.1.-). Catalysed by ADP-ribose diphosphatase: CwatDRAFT_1978, CwatDRAFT_5673.
  alpha-D-Ribose 1-phosphate <=> D-Ribose 5-phosphate (R01057, EC 5.4.2.2). Catalysed by phosphoglucomutase: CwatDRAFT_2694.
  XTP => Xanthosine 5'-phosphate. XTP + H2O <=> Xanthosine 5'-phosphate + Diphosphate (R02720, EC 3.6.1.66). Catalysed by XTP/dITP diphosphohydrolase: CwatDRAFT_3910.
  dIDP <=> dITP. ATP + dIDP <=> ADP + dITP (R03530, EC 2.7.4.6). Catalysed by nucleoside-diphosphate kinase: CwatDRAFT_6188.
  dITP => 2'-Deoxyinosine 5'-phosphate. dITP + H2O <=> 2'-Deoxyinosine 5'-phosphate + Diphosphate (R03531, EC 3.6.1.66). Catalysed by XTP/dITP diphosphohydrolase: CwatDRAFT_3910.
  3'-AMP => Adenosine. 3'-AMP + H2O <=> Adenosine + Orthophosphate (R01562, EC 3.1.3.6). Catalysed by 5'/3'-nucleotidase: CwatDRAFT_1308, CwatDRAFT_2497.
  Guanosine 3'-phosphate => Guanosine. Guanosine 3'-phosphate + H2O <=> Guanosine + Orthophosphate (R02148, EC 3.1.3.6). Catalysed by 5'/3'-nucleotidase: CwatDRAFT_1308, CwatDRAFT_2497.
  Sulfate => Adenylyl sulfate. ATP + Sulfate <=> Diphosphate + Adenylyl sulfate (R00529, EC 2.7.7.4). Catalysed by sulfate adenylyltransferase: CwatDRAFT_1746.
  Adenylyl sulfate => 3'-Phosphoadenylyl sulfate. ATP + Adenylyl sulfate <=> ADP + 3'-Phosphoadenylyl sulfate (R00509, EC 2.7.1.25). Catalysed by adenylylsulfate kinase: CwatDRAFT_5887.
  Adenylyl sulfate => P1,P4-Bis(5'-adenosyl)tetraphosphate. Adenylyl sulfate + ATP <=> Sulfate + P1,P4-Bis(5'-adenosyl)tetraphosphate (R01618, EC 2.7.7.53). Catalysed by sulfate adenylyltransferase (ADP) / ATP adenylyltransferase: CwatDRAFT_2387.

Modules complete in this genome
  De novo purine biosynthesis, PRPP + glutamine => IMP (M00048)
  Adenine ribonucleotide biosynthesis, IMP => ADP,ATP (M00049)
  Guanine ribonucleotide biosynthesis, IMP => GDP,GTP (M00050)
  Deoxyribonucleotide biosynthesis, ADP/GDP/CDP/UDP => dATP/dGTP/dCTP/dUTP (M00053)
  PRPP biosynthesis, ribose-5P => PRPP (M00005)
